A KEGG organism pathway
Organism: Corynebacterium epidermidicanis (Prokaryotes > Bacteria > Actinomycetota > Corynebacterium)
Genes are placed on KEGG's reference pathway by orthology. The organism may not use every step.

[Reaction sequence 1]
Step 1: Acetyl-CoA <=> Acetyl phosphate. Acetyl-CoA + Orthophosphate <=> CoA + Acetyl phosphate (R00230, EC 2.3.1.8). Catalysed by phosphate acetyltransferase: pta (CEPID_01690).
Step 2: Acetyl phosphate <=> Acetate. ATP + Acetate <=> ADP + Acetyl phosphate (R00315, EC 2.7.2.1). Catalysed by acetate kinase: ackA (CEPID_01695).

[Reaction sequence 2 (genes listed for only part of it)]
Step 1: Acetyl-CoA => Pyruvate. Reaction R01196 or R10866. No gene is listed for this step.
Step 2: Pyruvate => Phosphoenolpyruvate. Reaction R00199 or R00206. No gene is listed for this step.
Step 3: Phosphoenolpyruvate => Oxaloacetate. Reaction R00345. No gene is listed for this step.
- Alternative to steps 2-3: Pyruvate => Oxaloacetate. ATP + Pyruvate + HCO3- <=> ADP + Orthophosphate + Oxaloacetate (R00344, EC 6.4.1.1). Catalysed by pyruvate carboxylase: CEPID_02845.
Step 4: Oxaloacetate => (S)-Malate. (S)-Malate + NAD+ <=> Oxaloacetate + NADH + H+ (R00342, EC 1.1.1.37). Catalysed by malate dehydrogenase: mdh (CEPID_09730).
Step 5: (S)-Malate <=> Fumarate. (S)-Malate <=> Fumarate + H2O (R01082, EC 4.2.1.2). Catalysed by fumarate hydratase, class II: fumC (CEPID_04485).
Step 6: Fumarate <=> Succinate. Quinone + Succinate <=> Hydroquinone + Fumarate (R02164, EC 1.3.5.1). Catalysed by succinate dehydrogenase flavoprotein subunit: sdhA (CEPID_11225); succinate dehydrogenase iron-sulfur subunit: CEPID_11220; succinate dehydrogenase cytochrome b subunit: sdhC (CEPID_11230).
Step 7: Succinate => Succinyl-CoA. ATP + Succinate + CoA <=> ADP + Orthophosphate + Succinyl-CoA (R00405, EC 6.2.1.5). Catalysed by succinyl-CoA synthetase alpha subunit: sucD (CEPID_00430); succinyl-CoA synthetase beta subunit: sucC (CEPID_00425).
Step 8: Succinyl-CoA => 2-Oxoglutarate. Reaction R01197. No gene is listed for this step.
Step 9: 2-Oxoglutarate => Isocitrate. Isocitrate + NADP+ <=> 2-Oxoglutarate + CO2 + NADPH + H+ (R00267, EC 1.1.1.42). Catalysed by isocitrate dehydrogenase: icd (CEPID_02740).
Step 10: Isocitrate => cis-Aconitate. Isocitrate <=> cis-Aconitate + H2O (R01900, EC 4.2.1.3). Catalysed by aconitate hydratase: acn (CEPID_06610).
Step 11: cis-Aconitate => Citrate. Citrate <=> cis-Aconitate + H2O (R01325, EC 4.2.1.3). Catalysed by aconitate hydratase: acn.
Step 12: Citrate => (3S)-Citryl-CoA. Reaction R01322. No gene is listed for this step.
Step 13: (3S)-Citryl-CoA => Oxaloacetate + Acetyl-CoA. Reaction R00354. No gene is listed for this step.

[Further reactions]
- (S)-Methylmalonyl-CoA => (R)-Methylmalonyl-CoA. (R)-Methylmalonyl-CoA <=> (S)-Methylmalonyl-CoA (R02765, EC 5.1.99.1). Catalysed by methylmalonyl-CoA/ethylmalonyl-CoA epimerase: CEPID_05135.
- (R)-Methylmalonyl-CoA <=> Succinyl-CoA (R00833, EC 5.4.99.2). Catalysed by methylmalonyl-CoA mutase: mutB (CEPID_06550), mutA (CEPID_06555).
- Acetoacetyl-CoA => Acetyl-CoA. 2 Acetyl-CoA <=> CoA + Acetoacetyl-CoA (R00238, EC 2.3.1.9). Catalysed by acetyl-CoA C-acetyltransferase: CEPID_11450.
- Formate + Tetrahydrofolate => 10-Formyltetrahydrofolate. Tetrahydrofolate + Formate + ATP <=> ADP + Orthophosphate + 10-Formyltetrahydrofolate (R00943, EC 6.3.4.3). Catalysed by formate--tetrahydrofolate ligase: fhs (CEPID_06450).
- 10-Formyltetrahydrofolate => 5,10-Methenyltetrahydrofolate. 5,10-Methenyltetrahydrofolate + H2O <=> 10-Formyltetrahydrofolate + H+ (R01655, EC 3.5.4.9). Catalysed by methylenetetrahydrofolate dehydrogenase (NADP+) / methenyltetrahydrofolate cyclohydrolase: folD (CEPID_02675).
- 5,10-Methenyltetrahydrofolate => 5,10-Methylenetetrahydrofolate. 5,10-Methylenetetrahydrofolate + NADP+ <=> 5,10-Methenyltetrahydrofolate + NADPH (R01220, EC 1.5.1.5). Catalysed by methylenetetrahydrofolate dehydrogenase (NADP+) / methenyltetrahydrofolate cyclohydrolase: folD.
- 5,10-Methylenetetrahydrofolate => 5-Methyltetrahydrofolate. 5-Methyltetrahydrofolate + NAD+ <=> 5,10-Methylenetetrahydrofolate + NADH + H+ (R07168, EC 1.5.1.54). Catalysed by methylenetetrahydrofolate reductase (NADH): metF (CEPID_08420).
- Acetate => Acetyl-CoA. ATP + Acetate + CoA <=> AMP + Diphosphate + Acetyl-CoA (R00235, EC 6.2.1.1). Catalysed by acetyl-CoA synthetase: CEPID_11430.

This pathway is Carbon fixation pathways in prokaryotes - Corynebacterium epidermidicanis.
KEGG pathway cei00720
Class: Metabolism > Energy metabolism

[Modules complete in this genome]
- Phosphate acetyltransferase-acetate kinase pathway, acetyl-CoA => acetate (M00579)
